TRNA-queuosine biosynthesis in Hoylesella enoeca

Class: tRNA modification. Proteins placed by automatic annotation (unreviewed entries).

Member: tRNA-guanosine(34) preQ1 transglycosylase (EC 2.4.2.29). Genes: tgt (AS203_08110, A0A0S2KL69)
  7-aminomethyl-7-carbaguanine + guanosine(34) in tRNA = 7-aminomethyl-7-carbaguanosine(34) in tRNA + guanine [RHEA:24104]
